Glycerol degradation via glycerol kinase pathway in Litoreibacter janthinus

Class: Polyol metabolism. Proteins placed by automatic annotation (unreviewed entries).

Sub-pathway: sn-glycerol 3-phosphate from glycerol
Step 1 of 1: glycerol kinase (EC 2.7.1.30). Genes: glpK (SAMN04488002_0990, A0A1I6G6W0)
  glycerol + ATP = sn-glycerol 3-phosphate + ADP + H(+) [RHEA:21644]
